CMP-3-deoxy-D-manno-octulosonate biosynthesis in Flavobacterium pectinovorum

Class: Nucleotide-sugar biosynthesis. Proteins placed by automatic annotation (unreviewed entries).

Sub-pathway: CMP-3-deoxy-D-manno-octulosonate from 3-deoxy-D-manno-octulosonate and CTP
Step 1 of 1: 3-deoxy-manno-octulosonate cytidylyltransferase (EC 2.7.7.38). Genes: kdsB (EAH81_26420, A0A502E5T2)
  3-deoxy-alpha-D-manno-oct-2-ulosonate + CTP = CMP-3-deoxy-beta-D-manno-octulosonate + diphosphate [RHEA:23448]
